(R)-pantothenate biosynthesis in Tepidicella xavieri

Class: Cofactor biosynthesis. Proteins placed by automatic annotation (unreviewed entries).

Sub-pathway: (R)-pantoate from 3-methyl-2-oxobutanoate
Step 1 of 2: 3-methyl-2-oxobutanoate hydroxymethyltransferase (EC 2.1.2.11). Genes: panB (DFR43_102192, A0A4R6UIK5)
  (6R)-5,10-methylene-5,6,7,8-tetrahydrofolate + 3-methyl-2-oxobutanoate + H2O = 2-dehydropantoate + (6S)-5,6,7,8-tetrahydrofolate [RHEA:11824]
Step 2 of 2: 2-dehydropantoate 2-reductase (EC 1.1.1.169). Genes: DFR43_1209 (A0A4R6U277), DFR43_1139 (A0A4R6U6K0)
  (R)-pantoate + NADP(+) = 2-dehydropantoate + NADPH + H(+) [RHEA:16233]

Sub-pathway: beta-alanine from L-aspartate
Step 1 of 1: aspartate 1-decarboxylase (EC 4.1.1.11). Genes: panD (DFR43_102188, A0A4R6UDQ4)
  L-aspartate + H(+) = beta-alanine + CO2 [RHEA:19497]

Sub-pathway: (R)-pantothenate from (R)-pantoate and beta-alanine
Step 1 of 1: pantoate--beta-alanine ligase (AMP-forming) (EC 6.3.2.1). Genes: panC (DFR43_102193, A0A4R6UFU7)
  (R)-pantoate + beta-alanine + ATP = (R)-pantothenate + AMP + diphosphate + H(+) [RHEA:10912]
